Transport, Inner Membrane in Cylindrospermopsis raciborskii CS 505 CS505
Subsystem of EMBL GEMs Cylindrospermopsis raciborskii CS 505 CS505, a genome-scale metabolic model of Cylindrospermopsis raciborskii CS 505 CS505. It holds 77 reactions and 37 genes.
The model file names no subsystems; reactions are grouped by the subsystem or pathway that their identifiers have in BiGG, VMH, KEGG or MetaCyc, so a group may be only a fragment of its pathway.

- 1,2-Diacyl-sn-glycerol (didodecanoyl, n-C12:0) [periplasm] -> 1,2-Diacyl-sn-glycerol (didodecanoyl, n-C12:0) [cytosol]. 1,2 diacylglycerol transport via flipping (periplasm to cytoplasm, n-C12:0), no gene assigned.
- 1,2-Diacyl-sn-glycerol (ditetradecanoyl, n-C14:0) [periplasm] -> 1,2-Diacyl-sn-glycerol (ditetradecanoyl, n-C14:0) [cytosol]. 1,2 diacylglycerol transport via flipping (periplasm to cytoplasm, n-C14:0), no gene assigned.
- 1,2-Diacyl-sn-glycerol (dihexadecanoyl, n-C16:0) [periplasm] -> 1,2-Diacyl-sn-glycerol (dihexadecanoyl, n-C16:0) [cytosol]. 1,2 diacylglycerol transport via flipping (periplasm to cytoplasm, n-C16:0), no gene assigned.
- 1,2-Diacyl-sn-glycerol (dioctadecanoyl, n-C18:0) [periplasm] -> 1,2-Diacyl-sn-glycerol (dioctadecanoyl, n-C18:0) [cytosol]. 1,2 diacylglycerol transport via flipping (periplasm to cytoplasm, n-C18:0), no gene assigned.
- 2-octadecanoyl-sn-glycerol 3-phosphate [periplasm] -> 2-octadecanoyl-sn-glycerol 3-phosphate [cytosol]. 2-Acyl-sn-glycero-3-phosphatidate (n-C18:0) transporter via facilitated diffusion (periplasm), no gene assigned.
- 2-Acyl-sn-glycero-3-phosphoethanolamine (n-C12:0) [periplasm] -> 2-Acyl-sn-glycero-3-phosphoethanolamine (n-C12:0) [cytosol]. 2-Acyl-sn-glycero-3-phosphoethanolamine (n-C12:0) transporter via facilitated diffusion (periplasm), no gene assigned.
- 2-Acyl-sn-glycero-3-phosphoethanolamine (n-C14:0) [periplasm] -> 2-Acyl-sn-glycero-3-phosphoethanolamine (n-C14:0) [cytosol]. 2-Acyl-sn-glycero-3-phosphoethanolamine (n-C14:0) transporter via facilitated diffusion (periplasm), no gene assigned.
- 2-Acyl-sn-glycero-3-phosphoethanolamine (n-C16:0) [periplasm] -> 2-Acyl-sn-glycero-3-phosphoethanolamine (n-C16:0) [cytosol]. 2-Acyl-sn-glycero-3-phosphoethanolamine (n-C16:0) transporter via facilitated diffusion (periplasm), no gene assigned.
- 2-Acyl-sn-glycero-3-phosphoethanolamine (n-C16:1) [periplasm] -> 2-Acyl-sn-glycero-3-phosphoethanolamine (n-C16:1) [cytosol]. 2-Acyl-sn-glycero-3-phosphoethanolamine (n-C16:1) transporter via facilitated diffusion (periplasm), no gene assigned.
- 2-Acyl-sn-glycero-3-phosphoethanolamine (n-C18:0) [periplasm] -> 2-Acyl-sn-glycero-3-phosphoethanolamine (n-C18:0) [cytosol]. 2-Acyl-sn-glycero-3-phosphoethanolamine (n-C18:0) transporter via facilitated diffusion (periplasm), no gene assigned.
- 2-Acyl-sn-glycero-3-phosphoethanolamine (n-C18:1) [periplasm] -> 2-Acyl-sn-glycero-3-phosphoethanolamine (n-C18:1) [cytosol]. 2-Acyl-sn-glycero-3-phosphoethanolamine (n-C18:1) transporter via facilitated diffusion (periplasm), no gene assigned.
- 2-Acyl-sn-glycero-3-phosphoglycerol (n-C12:0) [periplasm] -> 2-Acyl-sn-glycero-3-phosphoglycerol (n-C12:0) [cytosol]. 2-Acyl-sn-glycero-3-phosphoglycerol (n-C12:0) transporter via facilitated diffusion (periplasm), no gene assigned.
- 2-Acyl-sn-glycero-3-phosphoglycerol (n-C14:0) [periplasm] -> 2-Acyl-sn-glycero-3-phosphoglycerol (n-C14:0) [cytosol]. 2-Acyl-sn-glycero-3-phosphoglycerol (n-C14:0) transporter via facilitated diffusion (periplasm), no gene assigned.
- 2-Acyl-sn-glycero-3-phosphoglycerol (n-C14:1) [periplasm] -> 2-Acyl-sn-glycero-3-phosphoglycerol (n-C14:1) [cytosol]. 2-Acyl-sn-glycero-3-phosphoglycerol (n-C14:1) transporter via facilitated diffusion (periplasm), no gene assigned.
- 2-Acyl-sn-glycero-3-phosphoglycerol (n-C16:0) [periplasm] -> 2-Acyl-sn-glycero-3-phosphoglycerol (n-C16:0) [cytosol]. 2-Acyl-sn-glycero-3-phosphoglycerol (n-C16:0) transporter via facilitated diffusion (periplasm), no gene assigned.
- 2-Acyl-sn-glycero-3-phosphoglycerol (n-C18:1) [periplasm] -> 2-Acyl-sn-glycero-3-phosphoglycerol (n-C18:1) [cytosol]. 2-Acyl-sn-glycero-3-phosphoglycerol (n-C18:1) transporter via facilitated diffusion (periplasm), no gene assigned.
- H+ [periplasm] + 3-Oxoadipate [periplasm] <-> H+ [cytosol] + 3-Oxoadipate [cytosol]. 3OXOADPt LPAREN pp RPAREN, no gene assigned.
- H+ [periplasm] + 4-Hydroxyphenylacetate [periplasm] -> H+ [cytosol] + 4-Hydroxyphenylacetate [cytosol]. 4 hydroxyphenylacetate transport in via proton symport periplasm, encoded by WP_006279035.1.
- ATP [cytosol] + H2O [cytosol] + L-Alanine [periplasm] -> ADP [cytosol] + L-Alanine [cytosol] + H+ [cytosol] + Phosphate [cytosol]. L-alanine transport via ABC system (periplasm), encoded by WP_006276801.1 and WP_006277121.1 and WP_006277147.1 and WP_040009202.1 and WP_065179998.1.
- ATP [cytosol] + H2O [cytosol] + L-Arginine [periplasm] -> ADP [cytosol] + L-Arginine [cytosol] + H+ [cytosol] + Phosphate [cytosol]. L-arginine transport via ABC system (periplasm) (EC 3.6.3.21), encoded by WP_006276897.1 and WP_006276898.1 and WP_006276900.1 and WP_040008785.1.
- L-Asparagine [periplasm] + H+ [periplasm] <-> L-Asparagine [cytosol] + H+ [cytosol]. L-asparagine reversible transport via proton symport (periplasm), no gene assigned.
- ATP [cytosol] + H2O [cytosol] + Bicarbonate [periplasm] -> ADP [cytosol] + H+ [cytosol] + Bicarbonate [cytosol] + Phosphate [cytosol]. Bicarbonate transport via ABC system (periplasm), encoded by WP_006275770.1 and WP_006275870.1 and WP_006275872.1 and WP_006275873.1.
- H+ [periplasm] + Butanol [periplasm] <-> H+ [cytosol] + Butanol [cytosol]. Butanol transport via proton symport (periplasm), no gene assigned.
- ATP [cytosol] + H2O [cytosol] + Butanesulfonate [periplasm] -> ADP [cytosol] + Butanesulfonate [cytosol] + H+ [cytosol] + Phosphate [cytosol]. Butanesulfonate transport via ABC system (periplasm), encoded by (WP_006277821.1 and WP_006278076.1 and WP_006278077.1) or (WP_006277823.1 and WP_006278098.1 and WP_006278101.1).
- CO2 [periplasm] <-> CO2 [cytosol]. CO2 transporter via diffusion (periplasm), spontaneous (no gene).
- ATP [cytosol] + H2O [cytosol] + Cu2+ [periplasm] -> ADP [cytosol] + Cu2+ [cytosol] + H+ [cytosol] + Phosphate [cytosol]. Copper transport via ABC system (periplasm) (EC 3.6.3.4), encoded by WP_006276571.1.
- D-Alanine [periplasm] + H+ [periplasm] -> D-Alanine [cytosol] + H+ [cytosol]. D-alanine transport in via proton symport (periplasm), no gene assigned.
- H+ [periplasm] + D Arabinose [cytosol] -> H+ [cytosol] + D Arabinose [periplasm]. D-arabinose transport via proton antiport (periplasm), no gene assigned.
- ATP [cytosol] + H2O [cytosol] + Ethanesulfonate [periplasm] -> ADP [cytosol] + Ethanesulfonate [cytosol] + H+ [cytosol] + Phosphate [cytosol]. Ethanesulfonate transport via ABC system (periplasm), encoded by (WP_006276222.1 and WP_006278098.1 and WP_006278101.1) or (WP_006277821.1 and WP_006278076.1 and WP_006278077.1) or (WP_006277823.1 and WP_006278098.1 and WP_006278101.1).
- Formaldehyde [periplasm] <-> Formaldehyde [cytosol]. Formaldehyde transport via diffusion (periplasm), spontaneous (no gene).
- Phosphoenolpyruvate [cytosol] + D-Fructose [periplasm] -> D-Fructose 1-phosphate [cytosol] + Pyruvate [cytosol]. D-fructose transport via PEP:Pyr PTS (periplasm), no gene assigned.
- D-Galactose [periplasm] + H+ [periplasm] -> D-Galactose [cytosol] + H+ [cytosol]. D-galactose transport in via proton symport (periplasm), no gene assigned.
- Phosphoenolpyruvate [cytosol] + D-Glucose [periplasm] -> D-Glucose 6-phosphate [cytosol] + Pyruvate [cytosol]. D-glucose transport via PEP:Pyr PTS (periplasm), no gene assigned.
- D-Glucuronate [periplasm] + H+ [periplasm] <-> D-Glucuronate [cytosol] + H+ [cytosol]. D-glucuronate transport via proton symport, reversible (periplasm), encoded by WP_006278547.1.
- ATP [cytosol] + H2O [cytosol] + L-Glutamine [periplasm] -> ADP [cytosol] + L-Glutamine [cytosol] + H+ [cytosol] + Phosphate [cytosol]. L-glutamine transport via ABC system (periplasm) (EC 3.6.3.21), encoded by WP_006276801.1 and WP_006277121.1 and WP_006277147.1 and WP_040009202.1 and WP_065179998.1.
- ATP [cytosol] + H2O [cytosol] + L-Glutamate [periplasm] -> ADP [cytosol] + L-Glutamate [cytosol] + H+ [cytosol] + Phosphate [cytosol]. L-glutamate transport via ABC system (periplasm) (EC 3.6.3.21), encoded by WP_006276897.1 and WP_006276898.1 and WP_006276900.1 and WP_040008785.1.
- L-Glutamate [periplasm] + H+ [periplasm] <-> L-Glutamate [cytosol] + H+ [cytosol]. L-glutamate transport via proton symport, reversible (periplasm), encoded by WP_006277764.1 and WP_040009307.1 and WP_099046646.1.
- Glycerol [cytosol] <-> Glycerol [periplasm]. Glycerol transport via channel (periplasm), spontaneous (no gene).
- Sodium [periplasm] + Bicarbonate [periplasm] -> Bicarbonate [cytosol] + Sodium [cytosol]. Bicarbonate transport (Na/HCO3 cotransport periplasme), encoded by WP_006275869.1.
- H2O [periplasm] <-> H2O [cytosol]. H2O transport via diffusion (periplasm), spontaneous (no gene).
- ATP [cytosol] + H2O [cytosol] + L-Histidine [periplasm] -> ADP [cytosol] + H+ [cytosol] + L-Histidine [cytosol] + Phosphate [cytosol]. L-histidine transport via ABC system (periplasm) (EC 3.6.3.21), encoded by (WP_006276897.1 and WP_006276898.1 and WP_006276900.1 and WP_040008785.1) or (WP_006276801.1 and WP_006277121.1 and WP_006277147.1 and WP_040009202.1 and WP_065179998.1).
- ATP [cytosol] + H2O [cytosol] + L-Isoleucine [periplasm] -> ADP [cytosol] + H+ [cytosol] + L-Isoleucine [cytosol] + Phosphate [cytosol]. L-isoleucine transport via ABC system (periplasm), encoded by WP_006276897.1 and WP_006276898.1 and WP_006276900.1 and WP_040008785.1.
- H+ [periplasm] + L-Isoleucine [periplasm] <-> H+ [cytosol] + L-Isoleucine [cytosol]. L-isoleucine reversible transport via proton symport (periplasm), no gene assigned.
- ATP [cytosol] + H2O [cytosol] + Isethionic acid [periplasm] -> ADP [cytosol] + H+ [cytosol] + Isethionic acid [cytosol] + Phosphate [cytosol]. Isethionate transport via ABC system (periplasm), encoded by (WP_006276222.1 and WP_006278098.1 and WP_006278101.1) or (WP_006277821.1 and WP_006278076.1 and WP_006278077.1) or (WP_006277823.1 and WP_006278098.1 and WP_006278101.1).
- ATP [cytosol] + H2O [cytosol] + L-Leucine [periplasm] -> ADP [cytosol] + H+ [cytosol] + L-Leucine [cytosol] + Phosphate [cytosol]. L-leucine transport via ABC system (periplasm), encoded by (WP_006276897.1 and WP_006276898.1 and WP_006276900.1 and WP_040008785.1) or (WP_006276801.1 and WP_006277121.1 and WP_006277147.1 and WP_040009202.1 and WP_065179998.1).
- H+ [periplasm] + Melibiose [periplasm] -> H+ [cytosol] + Melibiose [cytosol]. Melibiose transport in via symport (periplasm), encoded by WP_006276193.1.
- H+ [periplasm] + Mn2+ [periplasm] -> H+ [cytosol] + Mn2+ [cytosol]. Manganese (Mn+2) transport in via proton symport (periplasm), encoded by WP_006275863.1 and WP_040007962.1 and WP_099046627.1.
- ATP [cytosol] + H2O [cytosol] + Methanesulfonate [periplasm] -> ADP [cytosol] + H+ [cytosol] + Methanesulfonate [cytosol] + Phosphate [cytosol]. Methanesulfonate transport via ABC system (periplasm), encoded by (WP_006276222.1 and WP_006278098.1 and WP_006278101.1) or (WP_006277821.1 and WP_006278076.1 and WP_006278077.1) or (WP_006277823.1 and WP_006278098.1 and WP_006278101.1).
- Nitrogen [periplasm] <-> Nitrogen [cytosol]. Nitrogen exchange, diffusion (periplasm), no gene assigned.
- ATP [cytosol] + H2O [cytosol] + Nitrate [periplasm] -> ADP [cytosol] + H+ [cytosol] + Nitrate [cytosol] + Phosphate [cytosol]. Nitrate transport via ABC system (periplasm) (EC 3.6.3.26), encoded by WP_006275770.1 and WP_006275772.1 and WP_006275870.1.
- ATP [cytosol] + H2O [cytosol] + 1,2-didodecanoyl-sn-glycerol 3-phosphate [cytosol] -> ADP [cytosol] + H+ [cytosol] + Phosphate [cytosol] + 1,2-didodecanoyl-sn-glycerol 3-phosphate [periplasm]. Phosphatidate transport via ABC system (n-C12:0, periplasm), encoded by WP_006277167.1 or WP_065179887.1.
- ATP [cytosol] + H2O [cytosol] + 1,2-ditetradecanoyl-sn-glycerol 3-phosphate [cytosol] -> ADP [cytosol] + H+ [cytosol] + Phosphate [cytosol] + 1,2-ditetradecanoyl-sn-glycerol 3-phosphate [periplasm]. Phosphatidate transport via ABC system (n-C14:0, periplasm), encoded by WP_006277167.1 or WP_065179887.1.
- ATP [cytosol] + H2O [cytosol] + 1,2-dihexadecanoyl-sn-glycerol 3-phosphate [cytosol] -> ADP [cytosol] + H+ [cytosol] + Phosphate [cytosol] + 1,2-dihexadecanoyl-sn-glycerol 3-phosphate [periplasm]. Phosphatidate transport via ABC system (n-C16:0, periplasm), encoded by WP_006277167.1 or WP_065179887.1.
- ATP [cytosol] + H2O [cytosol] + Phosphatidylethanolamine (didodecanoyl, n-C12:0) [cytosol] -> ADP [cytosol] + H+ [cytosol] + Phosphate [cytosol] + Phosphatidylethanolamine (didodecanoyl, n-C12:0) [periplasm]. Phosphatidylethanolamine transport via ABC system (n-C12:0, periplasm), encoded by WP_006277167.1 or WP_065179887.1.
- ATP [cytosol] + H2O [cytosol] + Phosphatidylethanolamine (ditetradecanoyl, n-C14:0) [cytosol] -> ADP [cytosol] + H+ [cytosol] + Phosphate [cytosol] + Phosphatidylethanolamine (ditetradecanoyl, n-C14:0) [periplasm]. Phosphatidylethanolamine transport via ABC system (n-C14:0, periplasm), encoded by WP_006277167.1 or WP_065179887.1.
- ATP [cytosol] + H2O [cytosol] + Phosphatidylethanolamine (dihexadecanoyl, n-C16:0) [cytosol] -> ADP [cytosol] + H+ [cytosol] + Phosphate [cytosol] + Phosphatidylethanolamine (dihexadecanoyl, n-C16:0) [periplasm]. Phosphatidylethanolamine transport via ABC system (n-C16:0, periplasm), encoded by WP_006277167.1 or WP_065179887.1.
- ATP [cytosol] + H2O [cytosol] + Phosphatidylethanolamine (dihexadec-9enoyl, n-C16:1) [cytosol] -> ADP [cytosol] + H+ [cytosol] + Phosphate [cytosol] + Phosphatidylethanolamine (dihexadec-9enoyl, n-C16:1) [periplasm]. Phosphatidylethanolamine transport via ABC system (n-C16:1, periplasm), encoded by WP_006277167.1 or WP_065179887.1.
- ATP [cytosol] + H2O [cytosol] + Phosphatidylethanolamine (dioctadecanoyl, n-C18:0) [cytosol] -> ADP [cytosol] + H+ [cytosol] + Phosphate [cytosol] + Phosphatidylethanolamine (dioctadecanoyl, n-C18:0) [periplasm]. Phosphatidylethanolamine transport via ABC system (n-C18:0, periplasm), encoded by WP_006277167.1 or WP_065179887.1.
- ATP [cytosol] + H2O [cytosol] + Phosphatidylethanolamine (dioctadec-11-enoyl, n-C18:1) [cytosol] -> ADP [cytosol] + H+ [cytosol] + Phosphate [cytosol] + Phosphatidylethanolamine (dioctadec-11-enoyl, n-C18:1) [periplasm]. Phosphatidylethanolamine transport via ABC system (n-C18:1, periplasm), encoded by WP_006277167.1 or WP_065179887.1.
- ATP [cytosol] + H2O [cytosol] + Phosphatidylglycerol (didodecanoyl, n-C12:0) [cytosol] -> ADP [cytosol] + H+ [cytosol] + Phosphate [cytosol] + Phosphatidylglycerol (didodecanoyl, n-C12:0) [periplasm]. Phosphatidylglycerol transport via ABC system (n-C12:0, periplasm), encoded by WP_006277167.1 or WP_065179887.1.
- ATP [cytosol] + H2O [cytosol] + Phosphatidylglycerol (ditetradecanoyl, n-C14:0) [cytosol] -> ADP [cytosol] + H+ [cytosol] + Phosphate [cytosol] + Phosphatidylglycerol (ditetradecanoyl, n-C14:0) [periplasm]. Phosphatidylglycerol transport via ABC system (n-C14:0, periplasm), encoded by WP_006277167.1 or WP_065179887.1.
- ATP [cytosol] + H2O [cytosol] + Phosphatidylglycerol (ditetradec-7-enoyl, n-C14:1) [cytosol] -> ADP [cytosol] + H+ [cytosol] + Phosphate [cytosol] + Phosphatidylglycerol (ditetradec-7-enoyl, n-C14:1) [periplasm]. Phosphatidylglycerol transport via ABC system (n-C14:1, periplasm), encoded by WP_006277167.1 or WP_065179887.1.
- ATP [cytosol] + H2O [cytosol] + Phosphatidylglycerol (dihexadecanoyl, n-C16:0) [cytosol] -> ADP [cytosol] + H+ [cytosol] + Phosphate [cytosol] + Phosphatidylglycerol (dihexadecanoyl, n-C16:0) [periplasm]. Phosphatidylglycerol transport via ABC system (n-C16:0, periplasm), encoded by WP_006277167.1 or WP_065179887.1.
- ATP [cytosol] + H2O [cytosol] + Phosphatidylglycerol (dioctadecanoyl, n-C18:0) [cytosol] -> ADP [cytosol] + H+ [cytosol] + Phosphate [cytosol] + Phosphatidylglycerol (dioctadecanoyl, n-C18:0) [periplasm]. Phosphatidylglycerol transport via ABC system (n-C18:0, periplasm), encoded by WP_006277167.1 or WP_065179887.1.
- ATP [cytosol] + H2O [cytosol] + Phosphatidylglycerol (dioctadec-11-enoyl, n-C18:1) [cytosol] -> ADP [cytosol] + H+ [cytosol] + Phosphate [cytosol] + Phosphatidylglycerol (dioctadec-11-enoyl, n-C18:1) [periplasm]. Phosphatidylglycerol transport via ABC system (n-C18:1, periplasm), encoded by WP_006277167.1 or WP_065179887.1.
- ATP [cytosol] + H2O [cytosol] + Phosphatidylglycerophosphate (dihexadecanoyl, n-C16:0) [cytosol] -> ADP [cytosol] + H+ [cytosol] + Phosphate [cytosol] + Phosphatidylglycerophosphate (dihexadecanoyl, n-C16:0) [periplasm]. Phosphatidylglycerophosphate transport via ABC system (n-C16:0, periplasm), encoded by WP_006277167.1 or WP_065179887.1.
- ATP [cytosol] + H2O [cytosol] + Phosphatidylglycerophosphate (dioctadecanoyl, n-C18:0) [cytosol] -> ADP [cytosol] + H+ [cytosol] + Phosphate [cytosol] + Phosphatidylglycerophosphate (dioctadecanoyl, n-C18:0) [periplasm]. Phosphatidylglycerophosphate transport via ABC system (n-C18:0, periplasm), encoded by WP_006277167.1 or WP_065179887.1.
- ATP [cytosol] + H2O [cytosol] + Phosphatidylglycerophosphate (dioctadec-11-enoyl, n-C18:1) [cytosol] -> ADP [cytosol] + H+ [cytosol] + Phosphate [cytosol] + Phosphatidylglycerophosphate (dioctadec-11-enoyl, n-C18:1) [periplasm]. Phosphatidylglycerophosphate transport via ABC system (n-C18:1, periplasm), encoded by WP_006277167.1 or WP_065179887.1.
- ATP [cytosol] + H2O [cytosol] + L-Proline [periplasm] -> ADP [cytosol] + H+ [cytosol] + Phosphate [cytosol] + L-Proline [cytosol]. L-proline transport via ABC system (periplasm), encoded by (WP_006276897.1 and WP_006276898.1 and WP_006276900.1 and WP_040008785.1) or (WP_006276801.1 and WP_006277121.1 and WP_006277147.1 and WP_040009202.1 and WP_065179998.1).
- ATP [cytosol] + H2O [cytosol] + Putrescine [periplasm] -> ADP [cytosol] + H+ [cytosol] + Phosphate [cytosol] + Putrescine [cytosol]. Putrescine transport via ABC system (periplasm) (EC 3.6.3.31), encoded by WP_006276034.1.
- ATP [cytosol] + H2O [cytosol] + Sulfoacetate [periplasm] -> ADP [cytosol] + H+ [cytosol] + Phosphate [cytosol] + Sulfoacetate [cytosol]. Sulfoacetate transport via ABC system (periplasm), encoded by (WP_006277821.1 and WP_006278076.1 and WP_006278077.1) or (WP_006277823.1 and WP_006278098.1 and WP_006278101.1).
- ATP [cytosol] + H2O [cytosol] + Taurine [periplasm] -> ADP [cytosol] + H+ [cytosol] + Phosphate [cytosol] + Taurine [cytosol]. Taurine transport via ABC system (periplasm) (EC 3.6.3.36), encoded by (WP_006276222.1 and WP_006278098.1 and WP_006278101.1) or (WP_006277821.1 and WP_006278076.1 and WP_006278077.1).
- Toluene [periplasm] <-> Toluene [cytosol]. Toluene transport via diffusion, no gene assigned.
- H+ [periplasm] + L-Tyrosine [periplasm] <-> H+ [cytosol] + L-Tyrosine [cytosol]. L-tyrosine reversible transport via proton symport (periplasm), encoded by WP_050784594.1.
- ATP [cytosol] + H2O [cytosol] + L-Valine [periplasm] -> ADP [cytosol] + H+ [cytosol] + Phosphate [cytosol] + L-Valine [cytosol]. L-valine transport via ABC system (periplasm), encoded by WP_006276897.1 and WP_006276898.1 and WP_006276900.1 and WP_040008785.1.
- ATP [cytosol] + Reduced glutathione [cytosol] + H2O [cytosol] -> ADP [cytosol] + H+ [cytosol] + Phosphate [cytosol] + Reduced glutathione [periplasm]. Glutathione export via ABC system (cytoplasm to periplasm), encoded by WP_006277425.1.
- ATP [cytosol] + H2O [cytosol] + Reduced glutathione [periplasm] -> ADP [cytosol] + Reduced glutathione [cytosol] + H+ [cytosol] + Phosphate [cytosol]. Reduced glutathione via ABC system (periplasm), no gene assigned.